Threonine biosynthesis in Anaeromicropila herbilytica TB5

Genome GCF_016591975.1 (Clostridia); 2 of 3 orthologous groups present.

- SrkA, Homoserine kinase (COG2334; EC 2.7.1.39): bsdtb5_RS01075 (WP_271714209.1, 299 aa), bsdtb5_RS01595 (WP_271714304.1, 357 aa), bsdtb5_RS01610 (WP_271714307.1, 186 aa), bsdtb5_RS02485 (WP_271714474.1, 342 aa), bsdtb5_RS10700 (WP_271716007.1, 234 aa), bsdtb5_RS11120 (WP_271712054.1, 331 aa), bsdtb5_RS12430 (WP_271712305.1, 330 aa), bsdtb5_RS16015 (WP_271712977.1, 328 aa)
  L-homoserine + ATP = O-phospho-L-homoserine + ADP + H(+)
- ThrC, Threonine synthase (COG0498; EC 4.2.3.1): bsdtb5_RS17690 (WP_271716140.1, 495 aa)
  O-phospho-L-homoserine + H2O = L-threonine + phosphate
Not found in this genome: ThrB (COG0083)
